Cyanate degradation

Organism: Selaginella moellendorffii
Source: Plant Reactome R-SMO-1119586; GO: cyanate catabolic process (GO:0009440)

Inferred computationally, by protein orthology, from the curated rice pathway; names of forms and residue numbers follow that pathway's proteins.

Part of: Inorganic nutrients metabolism

Steps in order:

(1) Cyanate lyase
Inputs: HCO3- + cyanate + H+
Outputs: CO2 + carbamate
Compartment: cytosol
Enzyme or catalyst: Homologues of Cyanate hydratase (LOC_Os10g33270), cyanate hydratase activity (EC 4.2.1.104)
Where:
  HCO3- = hydrogencarbonate
  Homologues of Cyanate hydratase (LOC_Os10g33270) = any of LOC9640757, SELMODRAFT_49133
Next: step 2

(2) carbonic anhydrase
Inputs: CO2 + H2O
Outputs: HCO3-
Compartment: cytosol
Enzyme or catalyst: carbonate dehydratase, carbonate dehydratase activity (EC 4.2.1.1)
Where:
  carbonate dehydratase = any of Homologues of bifunctional monodehydroascorbate reductase and carbonic anhydrasenectarin-3 precursor (LOC_OS02G33030), Homologues of bifunctional monodehydroascorbate reductase and carbonic anhydrasenectarin-3 precursor (LOC_OS04G33660), Homologues of bifunctional monodehydroascorbate reductase and carbonic anhydrasenectarin-3 precursor (LOC_OS08G32750), Homologues of bifunctional monodehydroascorbate reductase and carbonic anhydrasenectarin-3 precursor (LOC_OS12G05730), Homologues of carbonic anhydrase (LOC_OS01G45274)
  Homologues of bifunctional monodehydroascorbate reductase and carbonic anhydrasenectarin-3 precursor (LOC_OS02G33030) = any of LOC9646610, LOC9638376, LOC9653696, LOC9634409, LOC9656259, LOC9660758, LOC9656260, LOC9634662, LOC9638505
  Homologues of bifunctional monodehydroascorbate reductase and carbonic anhydrasenectarin-3 precursor (LOC_OS04G33660) = any of LOC9634662, LOC9653696, LOC9660758
  Homologues of bifunctional monodehydroascorbate reductase and carbonic anhydrasenectarin-3 precursor (LOC_OS08G32750) = any of LOC9648841, LOC9657440
  Homologues of bifunctional monodehydroascorbate reductase and carbonic anhydrasenectarin-3 precursor (LOC_OS12G05730) = any of LOC9646610, LOC9638376, LOC9653696, SELMODRAFT_420354, LOC9634409, LOC9656259, LOC9660758, LOC9656260, LOC9634662, LOC9638505
  Homologues of carbonic anhydrase (LOC_OS01G45274) = any of LOC9655552, LOC9654697, LOC9652661, LOC9634726, LOC9654703, LOC9631046, LOC9640386

Members (21): LOC9631046, LOC9634409, LOC9634662, LOC9634726, LOC9638376, LOC9638505, LOC9640386, LOC9640757, LOC9646610, LOC9648841, LOC9652661, LOC9653696, LOC9654697, LOC9654703, LOC9655552, LOC9656259, LOC9656260, LOC9657440, LOC9660758, SELMODRAFT_420354, SELMODRAFT_49133